Carbohydrate-active enzymes of one genome, by CAZy family (locus or protein name [GenBank protein]).
Glycoside Hydrolases (GH) in 34 proteins; GlycosylTransferases (GT) in 34 proteins; Polysaccharide Lyases (PL) in 2 proteins; Carbohydrate Esterases (CE) in 3 proteins; Auxiliary Activitys (AA) in 2 proteins; Carbohydrate-Binding Modules (CBM) in 10 proteins

GH1
  QMA0440_01959 (BglA) [ARZ01292.1]
  QMA0440_01346 [ARZ00686.1]
GH2
  QMA0440_02572 (Lacz_2) [ARZ01894.1]
  QMA0440_01222 (Lacz_1) [ARZ00566.1]
GH3
  QMA0440_02043 (YcfO) [ARZ01376.1]
GH4
  QMA0440_00162 [ARY99544.1]
GH8
  QMA0440_00074 (BcsZ) [ARY99456.1]
GH13
  QMA0440_00386 (TreC) [ARY99754.1]
GH18
  QMA0440_01330 (ChiA) [ARZ00670.1]
GH19
  QMA0440_01995 [ARZ01328.1]
  QMA0440_02441 [ARZ01763.1]
GH20
  QMA0440_02370 (ChB) [ARZ01698.1]
GH23
  QMA0440_00805 [ARZ00163.1]
  QMA0440_02413 [ARZ01735.1]
  QMA0440_03026 (SlT) [ARZ02335.1]
  QMA0440_02488 [ARZ01810.1]
  QMA0440_01522 [ARZ00862.1]
  QMA0440_00554 (MltC) [ARY99920.1]
GH23+CBM50+CBM50
  QMA0440_02757 (MltD) [ARZ02076.1]
GH24
  QMA0440_01183 [ARZ00527.1]
  QMA0440_01454 [ARZ00794.1]
  QMA0440_01791 [ARZ01126.1]
GH73
  QMA0440_01270 (FlgJ) [ARZ00614.1]
GH77
  QMA0440_00117 (MalQ) [ARY99499.1]
GH102
  QMA0440_00661 (MltA) [ARZ00024.1]
GH103
  QMA0440_00971 (MltB) [ARZ00323.1]
GH105
  QMA0440_03069 (YteR) [ARZ02375.1]
GH154
  QMA0440_03066 [ARZ02372.1]
GH186
  QMA0440_02080 (MdoG) [ARZ01413.1]
GHnc
  QMA0440_02847 (YsaH) [ARZ02156.1]
  QMA0440_02053 [ARZ01386.1]
GT2
  QMA0440_02079 (MdoH) [ARZ01412.1]
  QMA0440_01550 (Pmrf_3) [ARZ00890.1]
  QMA0440_00179 [ARY99561.1]
  QMA0440_03486 (KdtX) [ARZ02769.1]
  QMA0440_02576 (Bcsa_2) [ARZ01898.1]
  QMA0440_00072 (Bcsa_1) [ARY99454.1]
  QMA0440_00552 [ARY99919.1]
  QMA0440_01068 (Pmrf_2) [ARZ00419.1]
  QMA0440_00462 (Pmrf_1) [ARY99830.1]
GT4
  QMA0440_03253 [ARZ02552.1]
GT5
  QMA0440_00109 (GlgA) [ARY99491.1]
GT9
  QMA0440_03484 (Rfα-2) [ARZ02767.1]
  QMA0440_00178 [ARY99560.1]
  QMA0440_03062 [ARZ02368.1]
  QMA0440_03483 (RfaF) [ARZ02766.1]
GT19
  QMA0440_00692 (LpxB) [ARZ00055.1]
GT26
  QMA0440_03382 (WecG) [ARZ02672.1]
GT28
  QMA0440_02955 (MurG) [ARZ02264.1]
GT30
  QMA0440_03485 (KdtA) [ARZ02768.1]
GT32
  QMA0440_00307 (Seta_1) [ARY99675.1]
GT35
  QMA0440_00116 (MalP) [ARY99498.1]
  QMA0440_00110 (Glgp_1) [ARY99492.1]
  QMA0440_02582 (Glgp_2) [ARZ01904.1]
GT51
  QMA0440_00838 (PbpC) [ARZ00196.1]
  QMA0440_02905 (MrcB) [ARZ02214.1]
  QMA0440_00423 (MtgA) [ARY99791.1]
  QMA0440_00139 (MrcA) [ARY99521.1]
GT56
  QMA0440_03384 [ARZ02674.1]
GT83
  QMA0440_01553 (ArnT) [ARZ00893.1]
GT119
  QMA0440_02956 (FtsW) [ARZ02265.1]
  QMA0440_02551 (MrdB) [ARZ01873.1]
GT120
  QMA0440_03383 (RffT) [ARZ02673.1]
GT121
  QMA0440_03061 [ARZ02367.1]
  QMA0440_01252 [ARZ00596.1]
PL8
  QMA0440_03084 (XlY) [ARZ02390.1]
  QMA0440_03081 [ARZ02387.1]
CE9
  QMA0440_02377 (NagA) [ARZ01705.1]
  QMA0440_03072 [ARZ02378.1]
CE11
  QMA0440_02949 (LpxC) [ARZ02258.1]
AA10
  QMA0440_03239 (Chiy_2) [ARZ02539.1]
AA10+CBM5
  QMA0440_02816 (Chiy_1) [ARZ02125.1]
CBM5+CBM5
  QMA0440_03402 (Chiy_3) [ARZ02692.1]
CBM34+GH13
  QMA0440_02709 (MalZ) [ARZ02029.1]
CBM48+GH13
  QMA0440_00107 (GlgX) [ARY99489.1]
  QMA0440_00106 (GlgB) [ARY99488.1]
CBM50
  QMA0440_01842 (Nlpd_1) [ARZ01177.1]
  QMA0440_02871 (Nlpd_2) [ARZ02180.1]
CBM50+CBM50
  QMA0440_03215 [ARZ02518.1]
CBMnc
  QMA0440_02799 [ARZ02108.1]

Together, these records describe Yersinia ruckeri QMA0440.